Sphingolipid metabolism in Piprites chloris

Class: Lipid metabolism. Proteins placed by automatic annotation (unreviewed entries).

Member: sphingomyelin phosphodiesterase (EC 3.1.4.12). Genes: Smpd3 (PIPCHL_R11753, A0A7L0JBM2)
  a sphingomyelin + H2O = phosphocholine + an N-acylsphing-4-enine + H(+) [RHEA:19253]
  an N-(acyl)-sphingosylphosphocholine + H2O = an N-acyl-sphingoid base + phosphocholine + H(+) [RHEA:45300]
  1-O-octadecyl-sn-glycero-3-phosphocholine + H2O = 1-O-octadecyl-sn-glycerol + phosphocholine + H(+) [RHEA:39923]
  a sphingosylphosphocholine + H2O = a sphingoid base + phosphocholine + H(+) [RHEA:45296]
  1-hexadecanoyl-sn-glycero-3-phosphocholine + H2O = 1-hexadecanoyl-sn-glycerol + phosphocholine + H(+) [RHEA:41119]
  N-(hexadecanoyl)-sphing-4-enine-1-phosphocholine + H2O = N-hexadecanoylsphing-4-enine + phosphocholine + H(+) [RHEA:45644]
  N-(15Z-tetracosenoyl)sphing-4-enine-1-phosphocholine + H2O = N-(15Z-tetracosenoyl)-sphing-4-enine + phosphocholine + H(+) [RHEA:45320]
  N-(tetracosanoyl)-sphing-4-enine-1-phosphocholine + H2O = N-tetracosanoyl-sphing-4-enine + phosphocholine + H(+) [RHEA:45324]
Member: ceramidase (EC 3.5.1.23). Genes: Acer2 (PIPCHL_R10153, A0A7L0J0V3), Acer3 (PIPCHL_R04056, A0A7L0J8T1)
  an N-acylsphing-4-enine + H2O = sphing-4-enine + a fatty acid [RHEA:20856]
  N-(9Z-octadecenoyl)-sphing-4-enine + H2O = sphing-4-enine + (9Z)-octadecenoate [RHEA:41299]
  an N-acylsphinganine + H2O = sphinganine + a fatty acid [RHEA:33551]
Member. Genes: Cers6 (PIPCHL_R13522, A0A7L0IE41), Cers3 (PIPCHL_R05441, A0A7L0J277), Cers4_0 (PIPCHL_R03074, A0A7L0JCH8), Cers4_1 (PIPCHL_R03082, A0A7L0JF81), Cers2 (PIPCHL_R11807, A0A7L0JFL2), Cers1 (PIPCHL_R04187, A0A7L0JGY4)
  sphinganine + octadecanoyl-CoA = N-(octadecanoyl)-sphinganine + CoA + H(+) [RHEA:36547]
Member. Genes: Ugcg (PIPCHL_R04267, A0A7L0JF45)
  N-(9Z-octadecenoyl)-sphing-4-enine + UDP-alpha-D-xylose = beta-D-xylosyl-(1<->1')-N-(9Z-octadecenoyl)-sphing-4-enine + UDP + H(+) [RHEA:70247]
  UDP-alpha-D-xylose + an N-acylsphing-4-enine = a beta-D-xylosyl-(1<->1')-N-acylsphing-4-enine + UDP + H(+) [RHEA:70243]
Other members. Genes: Sptssb_1 (PIPCHL_R06791, A0A7L0IRN0), Sptssb_0 (PIPCHL_R02190, A0A7L0ISB1)
